1,6-anhydro-N-acetylmuramate degradation in Ochrobactrum soli

Class: Amino-sugar metabolism. Proteins placed by automatic annotation (unreviewed entries).

Member: anhydro-N-acetylmuramic acid kinase (EC 2.7.1.170). Genes: anmK (HKX02_20715, A0A849KLX1)
  1,6-anhydro-N-acetyl-beta-muramate + ATP + H2O = N-acetyl-D-muramate 6-phosphate + ADP + H(+) [RHEA:24952]
